# Enterococcus faecium ISMMS_VRE_10

Carbohydrate-active enzymes of this genome, by CAZy family (locus or protein name [GenBank protein]).
Taxonomy ID: 1352
Lineage: cellular organisms; Bacteria; Bacillati; Bacillota; Bacilli; Lactobacillales; Enterococcaceae; Enterococcus
Glycoside Hydrolases (GH) in 52 proteins; GlycosylTransferases (GT) in 27 proteins; Polysaccharide Lyases (PL) in 1 proteins; Carbohydrate Esterases (CE) in 4 proteins; Auxiliary Activitys (AA) in 1 proteins; Carbohydrate-Binding Modules (CBM) in 8 proteins

GH1
  AL024_09300 [AOM37866.1]
  AL024_09525 [AOM37906.1]
  AL024_01720 [AOM36452.1]
  AL024_08260 [AOM37674.1]
  AL024_09285 [AOM37863.1]
  AL024_06070 [AOM37269.1]
  AL024_08135 [AOM37651.1]
  AL024_00105 [AOM36151.1]
  AL024_08090 [AOM37643.1]
  AL024_11000 [AOM38186.1]
GH2
  AL024_03415 [AOM36771.1]
GH4
  AL024_01715 [AOM36451.1]
  AL024_06225 [AOM37300.1]
GH13
  AL024_08905 [AOM37791.1]
  AL024_09305 [AOM37867.1]
  AL024_11415 [AOM38253.1]
  AL024_04350 [AOM36950.1]
GH23
  AL024_09820 [AOM37962.1]
  AL024_05965 (fragment) [AOM37250.1]
  AL024_11865 [AOM38338.1]
GH28
  AL024_13030 [AOM38531.1]
  AL024_13000 [AOM38526.1]
GH32
  AL024_14495 [AOM38892.1]
  AL024_15025 [AOM38987.1]
GH36
  AL024_03410 [AOM36770.1]
GH38
  AL024_12905 [AOM38507.1]
GH43
  AL024_13735 [AOM38665.1]
GH43+CBM91
  AL024_13020 [AOM38529.1]
GH51
  AL024_13705 [AOM38659.1]
  AL024_13730 [AOM38664.1]
GH53+CBM61
  AL024_10985 [AOM38183.1]
GH65
  AL024_09095 [AOM37827.1]
  AL024_11450 [AOM38260.1]
GH73
  AL024_11835 [AOM38332.1]
  AL024_08945 [AOM37799.1]
  AL024_12090 [AOM38379.1]
  AL024_05405 [AOM37148.1]
  AL024_14235 [AOM38845.1]
GH73+CBM50
  AL024_04800 [AOM37036.1]
GH73+CBM50+CBM50+CBM50+CBM50+CBM50+CBM50
  AL024_12750 [AOM38477.1]
GH78
  AL024_04475 [AOM36972.1]
GH85
  AL024_10175 (fragment) [AOM38025.1]
GH88
  AL024_00970 [AOM38723.1]
  AL024_00960 [AOM36307.1]
GH92
  AL024_12890 [AOM38504.1]
GH105
  AL024_12995 [AOM38525.1]
GH125
  AL024_12900 [AOM38506.1]
GH154
  AL024_00965 [AOM36308.1]
GH170
  AL024_07995 [AOM37624.1]
  AL024_04885 [AOM37053.1]
GH172
  AL024_07750 [AOM37576.1]
GT1
  AL024_01845 (fragment) [AOM36477.1]
  AL024_06200 [AOM37295.1]
  AL024_01840 (fragment) [AOM36476.1]
GT2
  AL024_09195 [AOM37845.1]
  AL024_08390 [AOM37698.1]
  AL024_06765 [AOM37388.1]
  AL024_06770 [AOM37389.1]
  AL024_06850 [AOM37404.1]
  AL024_06840 [AOM37402.1]
  AL024_06760 [AOM37387.1]
  AL024_09935 [AOM37982.1]
GT2+GT2
  AL024_06780 [AOM37391.1]
GT4
  AL024_01880 [AOM36483.1]
  AL024_06570 [AOM37349.1]
  AL024_06565 [AOM37348.1]
  AL024_01850 [AOM36478.1]
GT8
  AL024_03930 [AOM36868.1]
  AL024_03925 [AOM36867.1]
GT28
  AL024_07305 [AOM37492.1]
GT32
  AL024_01875 [AOM36482.1]
GT51
  AL024_04755 [AOM37028.1]
  AL024_01660 [AOM38724.1]
  AL024_12920 [AOM38510.1]
GT119
  AL024_05205 [AOM37110.1]
  AL024_04110 [AOM38741.1]
  AL024_08365 [AOM37693.1]
GTnc
  AL024_06845 [AOM37403.1]
PL9
  AL024_08465 [AOM38770.1]
CE4
  AL024_01290 [AOM36371.1]
CE8
  AL024_13010 (fragment) [AOM38527.1]
CE9
  AL024_05475 [AOM37159.1]
CE12
  AL024_12940 [AOM38514.1]
AA10
  AL024_06640 [AOM37363.1]
CBM34+GH13
  AL024_04205 [AOM36921.1]
CBM50
  AL024_05070 [AOM37087.1]
  AL024_08670 [AOM37749.1]
  AL024_05535 [AOM37169.1]